Glycolysis in Emergomyces pasteurianus Ep9510

Class: Carbohydrate degradation. Proteins placed by automatic annotation (unreviewed entries).

Sub-pathway: D-glyceraldehyde 3-phosphate and glycerone phosphate from D-glucose
Step 1 of 4: hexokinase (EC 2.7.1.1). Genes: AJ78_05627 (A0A1J9PD96)
  a D-hexose + ATP = a D-hexose 6-phosphate + ADP + H(+) [RHEA:22740]
  D-fructose + ATP = D-fructose 6-phosphate + ADP + H(+) [RHEA:16125]
Step 2 of 4: glucose-6-phosphate isomerase (EC 5.3.1.9). Genes: pgi (AJ78_03580, A0A1J9Q7M2)
  alpha-D-glucose 6-phosphate = beta-D-fructose 6-phosphate [RHEA:11816]
Step 3 of 4: 6-phosphofructokinase (EC 2.7.1.11). Genes: AJ78_07186 (A0A1J9P7U8)
  beta-D-fructose 6-phosphate + ATP = beta-D-fructose 1,6-bisphosphate + ADP + H(+) [RHEA:16109]
Step 4 of 4: fructose-bisphosphate aldolase (EC 4.1.2.13). Genes: AJ78_04401 (A0A1J9QHG4), AJ78_03998 (A0A1J9QIR1)
  beta-D-fructose 1,6-bisphosphate = D-glyceraldehyde 3-phosphate + dihydroxyacetone phosphate [RHEA:14729]

Sub-pathway: D-glyceraldehyde 3-phosphate from glycerone phosphate
Step 1 of 1: triose-phosphate isomerase (EC 5.3.1.1). Genes: AJ78_04675 (A0A1J9QGK4), AJ78_04182 (A0A1J9QHC4)
  D-glyceraldehyde 3-phosphate = dihydroxyacetone phosphate [RHEA:18585]

Sub-pathway: pyruvate from D-glyceraldehyde 3-phosphate
Step 1 of 5: glyceraldehyde-3-phosphate dehydrogenase (phosphorylating) (EC 1.2.1.12); glyceraldehyde-3-phosphate dehydrogenase (NAD(P)(+)) (phosphorylating) (EC 1.2.1.59). Genes: AJ78_05980 (A0A1J9Q097)
  D-glyceraldehyde 3-phosphate + phosphate + NAD(+) = (2R)-3-phospho-glyceroyl phosphate + NADH + H(+) [RHEA:10300]
Step 3 of 5: phosphoglycerate mutase (2,3-diphosphoglycerate-dependent) (EC 5.4.2.11); phosphoglycerate mutase (2,3-diphosphoglycerate-independent) (EC 5.4.2.12). Genes: AJ78_03188 (A0A1J9PKR9)
  (2R)-2-phosphoglycerate = (2R)-3-phosphoglycerate [RHEA:15901]
Step 4 of 5: phosphopyruvate hydratase (EC 4.2.1.11). Genes: AJ78_06341 (A0A1J9PZ65)
  (2R)-2-phosphoglycerate = phosphoenolpyruvate + H2O [RHEA:10164]
Step 5 of 5: pyruvate kinase (EC 2.7.1.40). Genes: AJ78_01849 (A0A1J9QD63)
  pyruvate + ATP = phosphoenolpyruvate + ADP + H(+) [RHEA:18157]

Not placed at a step:
Other members. Genes: AJ78_07012 (A0A1J9PWY0), AJ78_05298 (A0A1J9QGL9), AJ78_04601 (A0A1J9QGR6)
